Tetrahydrofolate biosynthesis in Imhoffiella purpurea

Class: Cofactor biosynthesis. Proteins placed by automatic annotation (unreviewed entries).

Sub-pathway: 2-amino-4-hydroxy-6-hydroxymethyl-7,8-dihydropteridine diphosphate from 7,8-dihydroneopterin triphosphate
Step 3 of 4: dihydroneopterin aldolase (EC 4.1.2.25); 7,8-dihydroneopterin epimerase (EC 5.1.99.8). Genes: D779_2559 (W9V4H6)
  7,8-dihydroneopterin = 6-hydroxymethyl-7,8-dihydropterin + glycolaldehyde [RHEA:10540]
  7,8-dihydroneopterin = 7,8-dihydromonapterin [RHEA:45328]

Sub-pathway: 7,8-dihydrofolate from 2-amino-4-hydroxy-6-hydroxymethyl-7,8-dihydropteridine diphosphate and 4-aminobenzoate
Step 1 of 2: dihydropteroate synthase (EC 2.5.1.15). Genes: D779_2713 (W9VVF7)
  (7,8-dihydropterin-6-yl)methyl diphosphate + 4-aminobenzoate = 7,8-dihydropteroate + diphosphate [RHEA:19949]
Step 2 of 2: tetrahydrofolate synthase (EC 6.3.2.17); dihydrofolate synthase (EC 6.3.2.12). Genes: D779_2215 (W9VCH2)
  (6S)-5,6,7,8-tetrahydrofolyl-(gamma-L-Glu)(n) + L-glutamate + ATP = (6S)-5,6,7,8-tetrahydrofolyl-(gamma-L-Glu)(n+1) + ADP + phosphate + H(+) [RHEA:10580]
  7,8-dihydropteroate + L-glutamate + ATP = 7,8-dihydrofolate + ADP + phosphate + H(+) [RHEA:23584]
  10-formyltetrahydrofolyl-(gamma-L-Glu)(n) + L-glutamate + ATP = 10-formyltetrahydrofolyl-(gamma-L-Glu)(n+1) + ADP + phosphate + H(+) [RHEA:51904]
  (6R)-5,10-methylenetetrahydrofolyl-(gamma-L-Glu)(n) + L-glutamate + ATP = (6R)-5,10-methylenetetrahydrofolyl-(gamma-L-Glu)(n+1) + ADP + phosphate + H(+) [RHEA:51912]

Sub-pathway: 5,6,7,8-tetrahydrofolate from 7,8-dihydrofolate
Step 1 of 1: dihydrofolate reductase (EC 1.5.1.3). Genes: D779_2792 (W9VE78)
  (6S)-5,6,7,8-tetrahydrofolate + NADP(+) = 7,8-dihydrofolate + NADPH + H(+) [RHEA:15009]
